Organism: Cucumis sativus
Source: CucumberCyc enzyme list, placed on PMN pathways by enzyme name (computationally predicted pathway/genome database)

Reaction steps:
1. sucrose + H2O => β-D-fructofuranose + D-glucopyranose (EC 3.2.1.26, 3.2.1.48)
   no enzyme is linked to this step in the database
2. D-glucopyranose + ATP => D-glucopyranose 6-phosphate + ADP + H+ (EC 2.7.1.1, 2.7.1.2)
   enzyme: hexokinase, encoded by Cucsa.116670, Cucsa.116690, Cucsa.124020, Cucsa.333900, Cucsa.343000, Cucsa.170370, Cucsa.103600, Cucsa.288790
3. α-D-glucose 6-phosphate <=> β-D-fructofuranose 6-phosphate (EC 5.3.1.9)
   enzyme: glucose-6-phosphate isomerase, encoded by Cucsa.232220, Cucsa.160760
4. β-D-fructofuranose + ATP => H+ + β-D-fructofuranose 6-phosphate + ADP (EC 2.7.1.4)
   enzyme: fructokinase, encoded by Cucsa.115510, Cucsa.124020, Cucsa.333900, Cucsa.357220, Cucsa.362240, Cucsa.012610, Cucsa.176030, Cucsa.103600
   follows step 1

Genes (15): Cucsa.116670, Cucsa.116690, Cucsa.124020, Cucsa.333900, Cucsa.343000, Cucsa.170370, Cucsa.103600, Cucsa.288790, Cucsa.232220, Cucsa.160760, Cucsa.115510, Cucsa.357220, Cucsa.362240, Cucsa.012610, Cucsa.176030

This is the pathway sucrose degradation III (sucrose invertase)

Identifier: PWY-621
Synonyms: sucrose mobilization
Pathway class: Sucrose Degradation
Part of: superpathway of sucrose and starch metabolism I (non-photosynthetic tissue)
Evidence in the reference record: computational

Summary (from the reference record of this pathway):
In plants, sucrose is cleaved by either invertase or sucrose synthase. Invertase activity is found in the cytoplasm, vacuole, and apoplast, whereas sucrose cleavage by sucrose synthase is only found in the cytoplasm. Hexoses derived from sucrose degradation are used to meet the energy and substrate requirements for plant growth or are used in the synthesis of fructans, starch, and cellulose.
